AMP biosynthesis via de novo pathway in Zafaria cholistanensis

Class: Purine metabolism. Proteins placed by automatic annotation (unreviewed entries).

Sub-pathway: AMP from IMP
Step 1 of 2: adenylosuccinate synthase (EC 6.3.4.4). Genes: purA (NCCP1664_18890, A0A5A7NRB8)
  IMP + L-aspartate + GTP = N(6)-(1,2-dicarboxyethyl)-AMP + GDP + phosphate + 2 H(+) [RHEA:15753]
Step 2 of 2: adenylosuccinate lyase (EC 4.3.2.2). Genes: NCCP1664_23230 (A0A5A7NV04)
  (2S)-2-[5-amino-1-(5-phospho-beta-D-ribosyl)imidazole-4-carboxamido]succinate = 5-amino-1-(5-phospho-beta-D-ribosyl)imidazole-4-carboxamide + fumarate [RHEA:23920]
  N(6)-(1,2-dicarboxyethyl)-AMP = fumarate + AMP [RHEA:16853]
